A KEGG organism pathway
Organism: Lytechinus pictus (painted urchin) (Eukaryotes > Animals > other Deuterostomes > Echinoderms)
Derived from the reference map by orthology, which does not show that the pathway is active here.

## Reactions
Thiamin monophosphate => Thiamine. Thiamin monophosphate + H2O <=> Thiamine + Orthophosphate (R02135, EC 3.1.3.1). Catalysed by alkaline phosphatase: 129253749, 129275813, 129275975, 129276207, 129276630, 129276636.
Thiamine => Thiamin diphosphate. ATP + Thiamine <=> AMP + Thiamin diphosphate (R00619, EC 2.7.6.2). Catalysed by thiamine pyrophosphokinase: 129257267.
Thiamin triphosphate => Thiamin diphosphate. Thiamin triphosphate + H2O <=> Thiamin diphosphate + Orthophosphate (R00618, EC 3.6.1.28). Catalysed by thiamine-triphosphatase: 129254491.
Thiamin diphosphate => Thiamin triphosphate. Thiamin diphosphate + ADP <=> Thiamin triphosphate + AMP (R11319, EC 2.7.4.3). Catalysed by adenylate kinase: 129262563, 129264821, 129277950.

## Compounds on the reference map, across all species
NAD+; Pyridoxal phosphate; Pyruvate; Glycine; Thiamin diphosphate; L-Tyrosine; L-Cysteine; D-Glyceraldehyde 3-phosphate; Thiamine; Thiamin monophosphate; 4-Amino-5-hydroxymethyl-2-methylpyrimidine; Thiamine acetic acid; Thiamin triphosphate; Aminoimidazole ribotide; 5-(2-Hydroxyethyl)-4-methylthiazole; 4-Methyl-5-(2-phosphooxyethyl)thiazole; 4-Amino-2-methyl-5-(phosphooxymethyl)pyrimidine; 4-Amino-5-hydroxymethyl-2-methylpyrimidine diphosphate; Thiamine aldehyde; 1-Deoxy-D-xylulose 5-phosphate; Iminoglycine; Sulfur-carrier protein; [Enzyme]-cysteine; [Enzyme]-S-sulfanylcysteine; Adenylyl-[sulfur-carrier protein]; Thiocarboxy-[sulfur-carrier protein]; N-Formyl-4-amino-5-aminomethyl-2-methylpyrimidine; 2-[(2R,5Z)-2-Carboxy-4-methylthiazol-5(2H)-ylidene]ethyl phosphate; 2-(2-Carboxy-4-methylthiazol-5-yl)ethyl phosphate; 4-Amino-5-aminomethyl-2-methylpyrimidine; ADP-5-ethyl-4-methylthiazole-2-carboxylate

The pathway described above: Thiamine metabolism - Lytechinus pictus (painted urchin)
KEGG pathway lpic00730
Class: Metabolism > Metabolism of cofactors and vitamins

## Related pathways
Glycolysis / Gluconeogenesis; Purine metabolism; Glycine, serine and threonine metabolism; Cysteine and methionine metabolism; Phenylalanine, tyrosine and tryptophan biosynthesis; Vitamin B6 metabolism
